Tetrahydrofolate interconversion in Edaphobacter aggregans

Class: One-carbon metabolism. Proteins placed by automatic annotation (unreviewed entries).

Member: glycine hydroxymethyltransferase (EC 2.1.2.1). Genes: glyA (EDE15_2533, A0A3R9WH09)
  (6R)-5,10-methylene-5,6,7,8-tetrahydrofolate + glycine + H2O = (6S)-5,6,7,8-tetrahydrofolate + L-serine [RHEA:15481]
Member: methenyltetrahydrofolate cyclohydrolase (EC 3.5.4.9); methylenetetrahydrofolate dehydrogenase (NADP(+)) (EC 1.5.1.5). Genes: folD (EDE15_2212, A0A3R9QHG2)
  (6R)-5,10-methenyltetrahydrofolate + H2O = (6R)-10-formyltetrahydrofolate + H(+) [RHEA:23700]
  (6R)-5,10-methylene-5,6,7,8-tetrahydrofolate + NADP(+) = (6R)-5,10-methenyltetrahydrofolate + NADPH [RHEA:22812]
Other members. Genes: EDE15_1329 (A0A3R9QG99)
